Glycogen biosynthesis in Gordonia hirsuta DSM 44140 = NBRC 16056

Class: Glycan biosynthesis. Proteins placed by automatic annotation (unreviewed entries).

Member: glucose-1-phosphate adenylyltransferase (EC 2.7.7.27). Genes: glgC (GOHSU_04_00850, L7L626)
  alpha-D-glucose 1-phosphate + ATP + H(+) = ADP-alpha-D-glucose + diphosphate [RHEA:12120]
Other members. Genes: glgB (GOHSU_44_00180, L7LEZ2)
